XMP biosynthesis via de novo pathway in Acinetobacter suaedae

Class: Purine metabolism. Proteins placed by automatic annotation (unreviewed entries).

Sub-pathway: XMP from IMP
Step 1 of 1: IMP dehydrogenase (EC 1.1.1.205). Genes: guaB (F2A31_00740, A0A5P1UNS3)
  IMP + NAD(+) + H2O = XMP + NADH + H(+) [RHEA:11708]
